Heme O biosynthesis in Microlunatus elymi

Class: Porphyrin-containing compound metabolism. Proteins placed by automatic annotation (unreviewed entries).

Sub-pathway: heme O from protoheme
Step 1 of 1: heme o synthase (EC 2.5.1.141). Genes: ctaB (FOE78_17750, A0A516Q2B2)
  heme b + (2E,6E)-farnesyl diphosphate + H2O = Fe(II)-heme o + diphosphate [RHEA:28070]
